MapMan bin: Protein translocation > plasmodesmata intercellular trafficking > regulatory protein (MPB2C)
Species: Avicennia marina
Database: MapMan bin assignment (PLAZA 5.0)
Identifier: 23.6.2
Parent bin: Protein translocation > plasmodesmata intercellular trafficking

Genes assigned to this bin (1):
- MSTRG.9581
